A KEGG organism pathway
Organism: Apis mellifera (honey bee) (Eukaryotes > Animals > Insects > Hymenoptera)
Derived from the reference map by orthology, which does not show that the pathway is active here.

Interactions and regulation (reference wiring, genes placed by orthology):
* uncharacterized LOC412108 phosphorylates per.
* per activates the complex of uncharacterized LOC412108 + per.
* The complex of uncharacterized LOC412108 + per changes state to the complex of uncharacterized LOC412108 + per.
* The complex of uncharacterized LOC412108 + per changes state to the complex of uncharacterized LOC412108 + per.
* The complex of uncharacterized LOC412108 + per inhibits the complex of cyc + Clk/411534 [CLOCK].
* The complex of cyc + Clk/411534 [CLOCK] induces expression of per, Vri and Pdp1.
* Pdp1 induces expression of Clk/411534 [CLOCK] and cyc.
* Vri represses expression of Clk/411534 [CLOCK] and cyc.
* The complex of 408457 [LSM12] + 409151 [ATXN2] + 409053 [TYF] indirectly activates per.

Genes:
* uncharacterized LOC412108 (412108): casein kinase I isoform X1 [K08960; EC 2.7.11.1]
* per (406112): period circadian protein [K02633]
* 408457: protein LSM12 homolog [K23643]
* 409151: ataxin-2-like protein isoform X1 [K23625]
* 409053: uncharacterized protein DDB_G0283697 isoform X1 [K23644]
* Clk (410757): circadian locomoter output cycles protein kaput isoform X1 [K02223; EC 2.3.1.48]
* 411534: circadian locomoter output cycles protein kaput isoform X2 [K02223; EC 2.3.1.48]
* cyc (725614): aryl hydrocarbon receptor nuclear translocator-like protein 1 isoform X1 [K02296]
* Vri (410253): ataxin-2 homolog isoform X2 [K12114]
* Pdp1 (408449): thyrotroph embryonic factor isoform X4 [K09057]
* sgg (408976): protein kinase shaggy isoform X21 [K03083; EC 2.7.11.26]

The pathway described above: Circadian rhythm - fly - Apis mellifera (honey bee)
KEGG pathway ame04711
Class: Organismal Systems > Environmental adaptation

Circadian rhythm is an internal biological clock, which enables to sustain an approximately 24-hour rhythm in the absence of environmental cues. In the fruit fly Drosophila melanogaster, seven genes that contribute to the central clock function are known: period (per), timeless (tim), Clock (Clk), cycle (cyc), vrille (vri), double-time (dbt), and shaggy (sgg). The core of the circadian clock consists of molecular feedback loops where per and tim gene products (PER and TIM proteins) eventually turn off their own transcription. The CLK/CYC heterodimer activates transcription of per and tim genes, while the PER and TIM repressor proteins accumulate in the cytoplasm. After nuclear entry of PER and TIM, transcription is inhibited by direct binding of the PER/TIM heterodimer to the CLK/CYC heterodimer. This shutoff lasts until the PER and TIM proteins are degraded allowing a new round of transcription to occur.
